Carbohydrate-active enzymes of one genome, by CAZy family (locus or protein name [GenBank protein]).
Glycoside Hydrolases (GH) in 24 proteins; GlycosylTransferases (GT) in 31 proteins; Carbohydrate Esterases (CE) in 3 proteins; Auxiliary Activitys (AA) in 1 proteins; Carbohydrate-Binding Modules (CBM) in 3 proteins

GH2 (1): WKR00_15770 (EbgA) [WYK44645.1]
GH3 (2): WKR00_14045 (NagZ) [WYK44348.1]; WKR00_01240 [WYK45644.1]
GH23 (4): WKR00_20660 (SltY) [WYK45561.1]; WKR00_12995 [WYK44145.1]; WKR00_06250 (MltC) [WYK46536.1]; WKR00_08585 (MltF) [WYK46960.1]
GH23+CBM50+CBM50 (1): WKR00_18910 (MltD) [WYK45231.1]
GH24 (7): WKR00_18815 [WYK45213.1]; WKR00_13785 [WYK44300.1]; WKR00_14930 [WYK44509.1]; WKR00_09590 [WYK47148.1]; WKR00_10655 [WYK43709.1]; WKR00_14450 [WYK47434.1]; WKR00_12705 [WYK44090.1]
GH73 (1): WKR00_09130 (FlgJ) [WYK47063.1]
GH102 (1): WKR00_20210 (MltA) [WYK45477.1]
GH103 (1): WKR00_10940 [WYK43762.1]
GHnc (6): WKR00_00590 [WYK43626.1]; WKR00_06055 [WYK46498.1]; WKR00_00275 [WYK43576.1]; WKR00_05595 [WYK46419.1]; WKR00_10490 [WYK47318.1]; WKR00_14080 (MltG) [WYK44355.1]
GT2 (6): WKR00_01870 [WYK45757.1]; WKR00_09315 [WYK47099.1]; WKR00_13135 [WYK44173.1]; WKR00_01710 [WYK45729.1]; WKR00_01690 [WYK45726.1]; WKR00_12930 (ArnC) [WYK44133.1]
GT4 (3): WKR00_01725 [WYK45732.1]; WKR00_01885 [WYK45760.1]; WKR00_01730 [WYK45733.1]
GT9 (4): WKR00_09745 [WYK47176.1]; WKR00_01740 (RfaC) [WYK45735.1]; WKR00_01720 (RfaQ) [WYK45731.1]; WKR00_01745 (RfaF) [WYK45736.1]
GT19 (1): WKR00_20045 (LpxB) [WYK45446.1]
GT25 (1): WKR00_17525 [WYK44972.1]
GT26 (1): WKR00_04250 (WecG) [WYK46174.1]
GT28 (1): WKR00_16210 (MurG) [WYK44724.1]
GT30 (1): WKR00_01715 (WaaA) [WYK45730.1]
GT51 (5): WKR00_17430 (PbpC) [WYK44953.1]; WKR00_03295 (MrcA) [WYK46005.1]; WKR00_17570 (MtgA) [WYK44979.1]; WKR00_08725 (PbpC) [WYK46988.1]; WKR00_19075 (MrcB) [WYK45263.1]
GT56 (1): WKR00_04240 [WYK46172.1]
GT83 (2): WKR00_12900 (ArnT) [WYK44128.1]; WKR00_12915 (ArnT) [WYK44130.1]
GT101 (1): WKR00_01580 (fragment) [WYK45706.1]
GT119 (2): WKR00_06795 (MrdB) [WYK46631.1]; WKR00_16215 (FtsW) [WYK44725.1]
GT120 (1): WKR00_04245 (WzyE) [WYK46173.1]
GT121 (1): WKR00_01695 (fragment) [WYK47341.1]
CE9 (2): WKR00_16645 (NagA) [WYK44807.1]; WKR00_06960 (NagA) [WYK46657.1]
CE11 (1): WKR00_16180 (LpxC) [WYK44718.1]
AA10 (1): WKR00_01310 [WYK45653.1]
CBM50 (2): WKR00_19885 (NlpD) [WYK45420.1]; WKR00_10560 (MepM) [WYK47405.1]

Name of this entry: Morganella morganii MM4205.